Hydrogen sulfide biosynthesis in Stenotrophomonas terrae

Class: Sulfur metabolism. Proteins placed by automatic annotation (unreviewed entries).

Sub-pathway: sulfite from sulfate
Step 1 of 3: sulfate adenylyltransferase (EC 2.7.7.4). Genes: cysD (ABB27_15735, A0A0R0CJ70)
  sulfate + ATP + H(+) = adenosine 5'-phosphosulfate + diphosphate [RHEA:18133]
Step 1 of 3: sulfate adenylyltransferase (EC 2.7.7.4); adenylyl-sulfate kinase (EC 2.7.1.25). Genes: cysC (ABB27_15740, A0A0R0CHW1)
  sulfate + ATP + H(+) = adenosine 5'-phosphosulfate + diphosphate [RHEA:18133]
  adenosine 5'-phosphosulfate + ATP = 3'-phosphoadenylyl sulfate + ADP + H(+) [RHEA:24152]
Step 3 of 3: phosphoadenylyl-sulfate reductase (thioredoxin) (EC 1.8.4.8). Genes: cysH (ABB27_15720, A0A0R0C7H7)
  [thioredoxin]-disulfide + sulfite + adenosine 3',5'-bisphosphate + 2 H(+) = [thioredoxin]-dithiol + 3'-phosphoadenylyl sulfate [RHEA:11724]

Sub-pathway: hydrogen sulfide from sulfite (NADPH route)
Step 1 of 1: assimilatory sulfite reductase (NADPH) (EC 1.8.1.2). Genes: cysI (ABB27_15725, A0A0R0CI30)
  hydrogen sulfide + 3 NADP(+) + 3 H2O = sulfite + 3 NADPH + 4 H(+) [RHEA:13801]
